Organism: Rhizobium grahamii CCGE 502. Proteins placed by automatic annotation (unreviewed entries).

Sub-pathway: chorismate from D-erythrose 4-phosphate and phosphoenolpyruvate
Step 2 of 7: 3-dehydroquinate synthase (EC 4.2.3.4). Genes: aroB (RGCCGE502_22540, S3I8M0)
  7-phospho-2-dehydro-3-deoxy-D-arabino-heptonate = 3-dehydroquinate + phosphate [RHEA:21968]
Step 3 of 7: 3-dehydroquinate dehydratase (EC 4.2.1.10). Genes: aroQ (RGCCGE502_08121, S3HJI1), aroQ (RGCCGE502_28093, S3HM26)
  3-dehydroquinate = 3-dehydroshikimate + H2O [RHEA:21096]
Step 4 of 7: shikimate dehydrogenase (NADP(+)) (EC 1.1.1.25). Genes: aroE (RGCCGE502_24560, S3HDA0)
  shikimate + NADP(+) = 3-dehydroshikimate + NADPH + H(+) [RHEA:17737]
Step 5 of 7: shikimate kinase (EC 2.7.1.71). Genes: aroK (RGCCGE502_22545, S3HAR8)
  shikimate + ATP = 3-phosphoshikimate + ADP + H(+) [RHEA:13121]
Step 6 of 7: 3-phosphoshikimate 1-carboxyvinyltransferase (EC 2.5.1.19). Genes: aroA (RGCCGE502_04380, S3I2H6)
  3-phosphoshikimate + phosphoenolpyruvate = 5-O-(1-carboxyvinyl)-3-phosphoshikimate + phosphate [RHEA:21256]
Step 7 of 7: chorismate synthase (EC 4.2.3.5). Genes: aroC (RGCCGE502_04585, S3HMZ4)
  5-O-(1-carboxyvinyl)-3-phosphoshikimate = chorismate + phosphate [RHEA:21020]

Pathway: chorismate biosynthesis (metabolic intermediate biosynthesis) in Rhizobium grahamii CCGE 502.
